A KEGG organism pathway
Organism: Methanosphaera sp. ISO3-F5 (Prokaryotes > Archaea > Methanobacteriota > Methanosphaera)
The steps and any description are KEGG's general ones. This genome's genes are matched to them by orthology.

Reactions:
* Acetoacetyl-[acp] <=> (3R)-3-Hydroxybutanoyl-[acyl-carrier protein]. (3R)-3-Hydroxybutanoyl-[acyl-carrier protein] + NADP+ <=> Acetoacetyl-[acp] + NADPH + H+ (R04533, EC 1.1.1.100). Catalysed by 3-oxoacyl-[acyl-carrier protein] reductase: PXD04_07685.
* 3-Oxohexanoyl-[acp] <=> (3R)-3-Hydroxyhexanoyl-[acyl-carrier protein]. (3R)-3-Hydroxyhexanoyl-[acyl-carrier protein] + NADP+ <=> 3-Oxohexanoyl-[acp] + NADPH + H+ (R04953, EC 1.1.1.100). Catalysed by 3-oxoacyl-[acyl-carrier protein] reductase: PXD04_07685.
* 3-Oxooctanoyl-[acp] <=> (3R)-3-Hydroxyoctanoyl-[acyl-carrier protein]. (3R)-3-Hydroxyoctanoyl-[acyl-carrier protein] + NADP+ <=> 3-Oxooctanoyl-[acp] + NADPH + H+ (R04536, EC 1.1.1.100). Catalysed by 3-oxoacyl-[acyl-carrier protein] reductase: PXD04_07685.
* 3-Oxodecanoyl-[acp] <=> (3R)-3-Hydroxydecanoyl-[acyl-carrier protein]. (3R)-3-Hydroxydecanoyl-[acyl-carrier protein] + NADP+ <=> 3-Oxodecanoyl-[acp] + NADPH (R04534, EC 1.1.1.100). Catalysed by 3-oxoacyl-[acyl-carrier protein] reductase: PXD04_07685.
* 3-Oxododecanoyl-[acp] <=> (3R)-3-Hydroxydodecanoyl-[acyl-carrier protein]. (3R)-3-Hydroxydodecanoyl-[acyl-carrier protein] + NADP+ <=> 3-Oxododecanoyl-[acp] + NADPH + H+ (R04964, EC 1.1.1.100). Catalysed by 3-oxoacyl-[acyl-carrier protein] reductase: PXD04_07685.
* 3-Oxotetradecanoyl-[acp] <=> (3R)-3-Hydroxytetradecanoyl-[acyl-carrier protein]. (3R)-3-Hydroxytetradecanoyl-[acyl-carrier protein] + NADP+ <=> 3-Oxotetradecanoyl-[acp] + NADPH + H+ (R04566, EC 1.1.1.100). Catalysed by 3-oxoacyl-[acyl-carrier protein] reductase: PXD04_07685.
* 3-Oxohexadecanoyl-[acp] <=> (3R)-3-Hydroxypalmitoyl-[acyl-carrier protein]. (3R)-3-Hydroxypalmitoyl-[acyl-carrier protein] + NADP+ <=> 3-Oxohexadecanoyl-[acp] + NADPH + H+ (R04543, EC 1.1.1.100). Catalysed by 3-oxoacyl-[acyl-carrier protein] reductase: PXD04_07685.
* Hexadecanoic acid => Palmitoyl-CoA. ATP + Hexadecanoic acid + CoA <=> AMP + Palmitoyl-CoA + Diphosphate (R01280, EC 6.2.1.3). Catalysed by long-chain-fatty-acid---CoA ligase: PXD04_07335.
* 3-Oxoacyl-[acyl-carrier protein] <=> (3R)-3-Hydroxyacyl-[acyl-carrier protein]. (3R)-3-Hydroxyacyl-[acyl-carrier protein] + NADP+ <=> 3-Oxoacyl-[acyl-carrier protein] + NADPH + H+ (R02767, EC 1.1.1.100). Catalysed by 3-oxoacyl-[acyl-carrier protein] reductase: PXD04_07685.
* 3-Oxostearoyl-[acp] <=> (3R)-3-Hydroxyoctadecanoyl-[acyl-carrier protein]. 3-Oxostearoyl-[acp] + NADPH + H+ <=> (3R)-3-Hydroxyoctadecanoyl-[acyl-carrier protein] + NADP+ (R07763, EC 1.1.1.100). Catalysed by 3-oxoacyl-[acyl-carrier protein] reductase: PXD04_07685.
* Long-chain fatty acid => Long-chain acyl-CoA. ATP + Long-chain fatty acid + CoA <=> AMP + Diphosphate + Long-chain acyl-CoA (R00390, EC 6.2.1.3). Catalysed by long-chain-fatty-acid---CoA ligase: PXD04_07335.

This pathway is Fatty acid biosynthesis - Methanosphaera sp. ISO3-F5.
KEGG pathway meis00061
Class: Metabolism > Lipid metabolism

Modules complete in this genome:
* beta-Oxidation, acyl-CoA synthesis (M00086)
